A KEGG organism pathway
Organism: Sediminibacillus dalangtanensis (Prokaryotes > Bacteria > Bacilli > Sediminibacillus)
Derived from the reference map by orthology, which does not show that the pathway is active here.

## Reaction sequence 1
(1) GTP => 2,5-Diamino-6-(5-phospho-D-ribosylamino)pyrimidin-4(3H)-one. GTP + 4 H2O <=> Formate + 2,5-Diamino-6-(5-phospho-D-ribosylamino)pyrimidin-4(3H)-one + 2 Orthophosphate (R00425, EC 3.5.4.25). Catalysed by 3,4-dihydroxy 2-butanone 4-phosphate synthase / GTP cyclohydrolase II: ERJ70_01260.
(2) 2,5-Diamino-6-(5-phospho-D-ribosylamino)pyrimidin-4(3H)-one => 5-Amino-6-(5'-phosphoribosylamino)uracil. 2,5-Diamino-6-(5-phospho-D-ribosylamino)pyrimidin-4(3H)-one + H2O <=> 5-Amino-6-(5'-phosphoribosylamino)uracil + Ammonia (R03459, EC 3.5.4.26). Catalysed by diaminohydroxyphosphoribosylaminopyrimidine deaminase / 5-amino-6-(5-phosphoribosylamino)uracil reductase: ribD (ERJ70_01250).
(3) 5-Amino-6-(5'-phosphoribosylamino)uracil => 5-Amino-6-(5'-phospho-D-ribitylamino)uracil. 5-Amino-6-(5'-phospho-D-ribitylamino)uracil + NADP+ <=> 5-Amino-6-(5'-phosphoribosylamino)uracil + NADPH + H+ (R03458, EC 1.1.1.193). Catalysed by diaminohydroxyphosphoribosylaminopyrimidine deaminase / 5-amino-6-(5-phosphoribosylamino)uracil reductase: ribD.
(4) 5-Amino-6-(5'-phospho-D-ribitylamino)uracil => 5-Amino-6-(1-D-ribitylamino)uracil. 5-Amino-6-(5'-phospho-D-ribitylamino)uracil + H2O <=> 5-Amino-6-(1-D-ribitylamino)uracil + Orthophosphate (R07280, EC 3.1.3.104). Catalysed by 5-amino-6-(5-phospho-D-ribitylamino)uracil phosphatase: ERJ70_04785.
(5) New starting compound: D-Ribulose 5-phosphate => L-3,4-Dihydroxybutan-2-one 4-phosphate. D-Ribulose 5-phosphate <=> L-3,4-Dihydroxybutan-2-one 4-phosphate + Formate (R07281, EC 4.1.99.12). Catalysed by 3,4-dihydroxy 2-butanone 4-phosphate synthase / GTP cyclohydrolase II: ERJ70_01260.
(6) 5-Amino-6-(1-D-ribitylamino)uracil + L-3,4-Dihydroxybutan-2-one 4-phosphate => 6,7-Dimethyl-8-(D-ribityl)lumazine. 5-Amino-6-(1-D-ribitylamino)uracil + L-3,4-Dihydroxybutan-2-one 4-phosphate <=> 6,7-Dimethyl-8-(D-ribityl)lumazine + 2 H2O + Orthophosphate (R04457, EC 2.5.1.78). Catalysed by 6,7-dimethyl-8-ribityllumazine synthase: ERJ70_01265.
(7) 6,7-Dimethyl-8-(D-ribityl)lumazine => Riboflavin. 2 6,7-Dimethyl-8-(D-ribityl)lumazine <=> Riboflavin + 5-Amino-6-(1-D-ribitylamino)uracil (R00066, EC 2.5.1.9). Catalysed by riboflavin synthase: ribE (ERJ70_01255).
(8) Riboflavin => FMN. ATP + Riboflavin <=> ADP + FMN (R00549, EC 2.7.1.26). Catalysed by riboflavin kinase / FMN adenylyltransferase: ERJ70_05635.
(9) FMN => FAD. ATP + FMN <=> Diphosphate + FAD (R00161, EC 2.7.7.2). Catalysed by riboflavin kinase / FMN adenylyltransferase: ERJ70_05635.

## Further reactions
* FMN => Reduced FMN. Reduced FMN + NADP+ <=> FMN + NADPH + H+ (R05706, EC 1.5.1.38). Catalysed by FMN reductase: ERJ70_03760, ERJ70_05240, ssuE (ERJ70_15035).
* Dimethylallyl diphosphate => Dimethylallyl phosphate. Dimethylallyl diphosphate + H2O <=> Dimethylallyl phosphate + Orthophosphate (R12896, EC 3.6.1.-). Catalysed by ADP-ribose diphosphatase: ERJ70_07740, ERJ70_10680.
* Prenol => Dimethylallyl phosphate. Prenol + ATP <=> Dimethylallyl phosphate + ADP (R12897, EC 2.7.1.-). Catalysed by hydroxyethylthiazole kinase: thiM (ERJ70_01045).

The pathway described above: Riboflavin metabolism - Sediminibacillus dalangtanensis
KEGG pathway sedd00740
Class: Metabolism > Metabolism of cofactors and vitamins

## Modules complete in this genome
* Riboflavin biosynthesis, plants and bacteria, GTP => riboflavin/FMN/FAD (M00125)
